L-valine degradation in Bradyrhizobium macuxiense

Class: Amino-acid degradation. Proteins placed by automatic annotation (unreviewed entries).

Member: 3-hydroxyisobutyrate dehydrogenase (EC 1.1.1.31). Genes: AS156_15855 (A0A109JII0), FBZ93_101624 (A0A560MIY0)
  3-hydroxy-2-methylpropanoate + NAD(+) = 2-methyl-3-oxopropanoate + NADH + H(+) [RHEA:17681]
